Organism: Aureimonas flava. Proteins placed by automatic annotation (unreviewed entries).

Sub-pathway: heme A from heme O
Step 1 of 1: heme a synthase (EC 1.17.99.9). Genes: ctaA (D3218_08885, A0A3A1WKG4)
  Fe(II)-heme o + 2 A + H2O = Fe(II)-heme a + 2 AH2 [RHEA:63388]

Pathway: heme A biosynthesis (porphyrin-containing compound metabolism) in Aureimonas flava.
